# DNA damage response > nucleotide excision repair (NER) > transcription-coupled nucleotide excision repair (TC-NER) > DNA repair factor (UVSSA)

Organism: Aquilegia oxysepala
Source: MapMan bin assignment (PLAZA 5.0)

Genes assigned to this bin (1):
- Aqoxy5G04279

Identifier: 14.6.2.4
Parent bin: DNA damage response > nucleotide excision repair (NER) > transcription-coupled nucleotide excision repair (TC-NER)
